Pyridoxal 5'-phosphate salvage in Rhizobium sophoriradicis

Class: Cofactor metabolism. Proteins placed by automatic annotation (unreviewed entries).

Sub-pathway: pyridoxal 5'-phosphate from pyridoxine 5'-phosphate
Step 1 of 1: pyridoxal 5'-phosphate synthase (EC 1.4.3.5). Genes: pdxH (CPT34_08980, A0A2A5KWB3)
  pyridoxine 5'-phosphate + O2 = pyridoxal 5'-phosphate + H2O2 [RHEA:15149]
  pyridoxamine 5'-phosphate + O2 + H2O = pyridoxal 5'-phosphate + H2O2 + NH4(+) [RHEA:15817]
